One subsystem of Gut microbiome atlas model msp_0727, a genome-scale metabolic model of unclassified Clostridiales 4 (metagenomic species pangenome msp_0727): 3 reactions.
The model file names no subsystems; reactions are grouped by the subsystem or pathway that their identifiers have in BiGG, VMH, KEGG or MetaCyc, so a group may be only a fragment of its pathway.

1. 3'-Phospho-5'-adenylyl sulfate 3'(2')-phosphohydrolase, EC 3.1.3.7
   H2O + 3-phosphoadenylylsulfate -> Phosphate + H+ + APS  (cytosol)

2. Sulfur:oxygen oxidoreductase, EC 1.13.11.18
   H2O + O2 + S -> H+ + Sulfite  (cytosol)

3. hydrogen-sulfide:NADP+ oxidoreductase, EC 1.8.1.2, 1.8.2.2
   3 NADPH + 4 H+ + Sulfite -> 3 H2O + 3 NADP + H2S  (cytosol)

Subsystem: Sulfur metabolism